Sucrose metabolism in Brassica napus

Class: Glycan biosynthesis. Proteins placed by automatic annotation (unreviewed entries).

Other members. Genes: SUT (B2D1N4), BnaA02g26600D (GSBRNA2T00030810001, A0A078F4C2), BnaA03g01930D (GSBRNA2T00049405001, A0A078FED8), BnaC07g13570D (GSBRNA2T00061853001, A0A078FHT9), BnaA09g30430D (GSBRNA2T00015756001, A0A078G7J4), BnaC08g42460D (GSBRNA2T00019276001, A0A078GC40), BnaA07g10320D (GSBRNA2T00033135001, A0A078GH15), BnaCnng07770D (GSBRNA2T00062437001, A0A078HE95), BnaC08g09590D (GSBRNA2T00062975001, A0A078HJ74), BnaC02g34840D (GSBRNA2T00073348001, A0A078HT05), BnaA06g33960D (GSBRNA2T00081619001, A0A078I559), BnaA03g52810D (GSBRNA2T00081760001, A0A078I816), BnaA09g57200D (GSBRNA2T00011511001, A0A078IXT0), BnaA10g30480D (GSBRNA2T00029602001, A0A078J959), BnaC05g49240D (GSBRNA2T00037540001, A0A078JD21), SUT3-2 (A0A0F6QS35), SUT6-2 (A0A0F6QS47), SUT4-3 (A0A0F6QSY6), SUT1-1 (A0A0F6QU88), SUT2-1 (A0A0F6QU91), SUT4-1 (A0A0F6QUA7), SUT4-2 (A0A0F6T813), SUT1-2 (A0A0F6T8J6), SUT2-2 (A0A0F6T8L3)
